A KEGG organism pathway
Organism: Enterococcus durans (Prokaryotes > Bacteria > Bacilli > Enterococcus)
The steps and any description are KEGG's general ones. This genome's genes are matched to them by orthology.
Only part of this genome's gene assignments is listed here.

## Reactions
  L-Leucine <=> 4-Methyl-2-oxopentanoate. L-Leucine + 2-Oxoglutarate <=> 4-Methyl-2-oxopentanoate + L-Glutamate (R01090, EC 2.6.1.42). Catalysed by branched-chain amino acid aminotransferase: LIU_07460.
  Enzyme N6-(dihydrolipoyl)lysine => Enzyme N6-(lipoyl)lysine. Enzyme N6-(dihydrolipoyl)lysine + NAD+ <=> Enzyme N6-(lipoyl)lysine + NADH + H+ (R07618, EC 1.8.1.4). Catalysed by dihydrolipoyl dehydrogenase: LIU_07070.
  Acetyl-CoA + Acetoacetyl-CoA => (S)-3-Hydroxy-3-methylglutaryl-CoA. (S)-3-Hydroxy-3-methylglutaryl-CoA + CoA <=> Acetyl-CoA + H2O + Acetoacetyl-CoA (R01978, EC 2.3.3.10). Catalysed by hydroxymethylglutaryl-CoA synthase: LIU_06200.
  L-Valine <=> 3-Methyl-2-oxobutanoic acid. L-Valine + 2-Oxoglutarate <=> 3-Methyl-2-oxobutanoic acid + L-Glutamate (R01214, EC 2.6.1.42). Catalysed by branched-chain amino acid aminotransferase: LIU_07460.
  L-Isoleucine <=> (S)-3-Methyl-2-oxopentanoic acid. L-Isoleucine + 2-Oxoglutarate <=> (S)-3-Methyl-2-oxopentanoic acid + L-Glutamate (R02199, EC 2.6.1.42). Catalysed by branched-chain amino acid aminotransferase: LIU_07460.

This pathway is Valine, leucine and isoleucine degradation - Enterococcus durans.
KEGG pathway edu00280
Class: Metabolism > Amino acid metabolism
